EMBL GEMs Methylophaga aminisulfidivorans MP: Aromatic Compound degradation
Organism: Methylophaga aminisulfidivorans MP
4 reactions and 1 gene.
The model file names no subsystems; reactions are grouped by the subsystem or pathway that their identifiers have in BiGG, VMH, KEGG or MetaCyc, so a group may be only a fragment of its pathway.

1. Benzoylsuccinyl-CoA thiolase
   Coenzyme A + 4 H+ + O-Succinylbenzoyl-CoA ⇌ Succinyl-CoA + Benzoyl-CoA  (cytosol)

2. Succinyl:benzoate CoA transferase
   4 H+ + Succinyl-CoA + Benzoate ⇌ Succinate + Benzoyl-CoA  (cytosol)

3. Benzaldehyde dehydrogenase, EC 1.2.1.29
   H2O + Nicotinamide adenine dinucleotide + Benzaldehyde → 2 H+ + Nicotinamide adenine dinucleotide - reduced + Benzoate  (cytosol)
   Genes: WP_007144320.1

4. VNDH 2, EC 1.2.1.64
   H2O + Nicotinamide adenine dinucleotide + 4-Hydroxybenzaldehyde → 4-Hydroxybenzoate + 2 H+ + Nicotinamide adenine dinucleotide - reduced  (cytosol)
   Genes: WP_007144320.1